One subsystem of Gut microbiome atlas model msp_0851, a genome-scale metabolic model of unclassified Clostridiales Family XIII. Incertae Sedis (metagenomic species pangenome msp_0851): 4 reactions.
The model file names no subsystems; reactions are grouped by the subsystem or pathway that their identifiers have in BiGG, VMH, KEGG or MetaCyc, so a group may be only a fragment of its pathway.

1. Pyridoxamine:pyruvate aminotransferase, EC 2.6.1.30
   Pyruvate + PM <-> L-Alanine + Pyridoxal  (cytosol)

2. ATP:pyridoxal 5'-phosphotransferase, EC 2.7.1.35
   ATP + Pyridoxal -> ADP + Pyridoxal phosphate  (cytosol)

3. O-Phospho-4-hydroxy-L-threonine:2-oxoglutarate aminotransferase, EC 2.6.1.52
   2-Oxoglutarate + 4-(Phosphonooxy)-threonine <-> L-Glutamate + 2-Oxo-3-hydroxy-4-phosphobutanoate  (cytosol)

4. O-Phospho-4-hydroxy-L-threonine phospho-lyase (adding water), EC 4.2.3.1
   H2O + 4-(Phosphonooxy)-threonine -> Phosphate + H+ + 4-Hydroxy-L-threonine  (cytosol)

Subsystem: Vitamin B6 metabolism